Organism: Streptomyces showdoensis. Proteins placed by automatic annotation (unreviewed entries).

Sub-pathway: L-valine from pyruvate
Step 1 of 4: acetolactate synthase (EC 2.2.1.6). Genes: VO63_00330 (A0A2P2GW23), VO63_00325 (A0A2P2GW28)
  2 pyruvate + H(+) = (2S)-2-acetolactate + CO2 [RHEA:25249]
Step 2 of 4: ketol-acid reductoisomerase (NADP(+)) (EC 1.1.1.86); ketol-acid reductoisomerase [NAD(P)(+)] (EC 1.1.1.383). Genes: ilvC (VO63_00335, A0A2P2GXM1)
  (2R)-2,3-dihydroxy-3-methylbutanoate + NADP(+) = (2S)-2-acetolactate + NADPH + H(+) [RHEA:22068]
  (2R,3R)-2,3-dihydroxy-3-methylpentanoate + NADP(+) = (S)-2-ethyl-2-hydroxy-3-oxobutanoate + NADPH + H(+) [RHEA:13493]
Step 4 of 4: branched-chain-amino-acid transaminase (EC 2.6.1.42). Genes: VO63_00395 (A0A2P2GW56)
  L-valine + 2-oxoglutarate = 3-methyl-2-oxobutanoate + L-glutamate [RHEA:24813]
  L-isoleucine + 2-oxoglutarate = (S)-3-methyl-2-oxopentanoate + L-glutamate [RHEA:24801]
  L-leucine + 2-oxoglutarate = 4-methyl-2-oxopentanoate + L-glutamate [RHEA:18321]

Pathway: L-valine biosynthesis (amino-acid biosynthesis) in Streptomyces showdoensis.
